Menaquinone biosynthesis in Pseudarcicella hirudinis

Class: Quinol/quinone metabolism. Proteins placed by automatic annotation (unreviewed entries).

Sub-pathway: menaquinol from 1,4-dihydroxy-2-naphthoate
Step 1 of 2: 1,4-dihydroxy-2-naphthoate polyprenyltransferase (EC 2.5.1.74). Genes: menA (SAMN04515674_102472, A0A1I5PIB5)
  an all-trans-polyprenyl diphosphate + 1,4-dihydroxy-2-naphthoate + H(+) = a 2-demethylmenaquinol + CO2 + diphosphate [RHEA:26478]
Step 2 of 2: demethylmenaquinone methyltransferase (EC 2.1.1.163). Genes: menG (SAMN04515674_11971, A0A1I5YKA7)
  a 2-demethylmenaquinol + S-adenosyl-L-methionine = a menaquinol + S-adenosyl-L-homocysteine + H(+) [RHEA:42640]

Not placed at a step:
Member: 2-succinyl-5-enolpyruvyl-6-hydroxy-3-cyclohexene-1-carboxylic-acid synthase (EC 2.2.1.9). Genes: menD (SAMN04515674_101367, A0A1I5MM88)
  isochorismate + 2-oxoglutarate + H(+) = 5-enolpyruvoyl-6-hydroxy-2-succinyl-cyclohex-3-ene-1-carboxylate + CO2 [RHEA:25593]
Member: 1,4-dihydroxy-2-naphthoyl-CoA synthase (EC 4.1.3.36). Genes: menB (SAMN04515674_10862, A0A1I5UVX5)
  2-succinylbenzoyl-CoA + H(+) = 1,4-dihydroxy-2-naphthoyl-CoA + H2O [RHEA:26562]
